Organism: Vreelandella maris. Proteins placed by automatic annotation (unreviewed entries).

Sub-pathway: adenosylcobalamin from cob(II)yrinate a,c-diamide
Step 2 of 7: corrinoid adenosyltransferase (EC 2.5.1.17). Genes: cobO (HUO07_18520, A0A7Y6VA65)
  2 cob(II)yrinate a,c diamide + reduced [electron-transfer flavoprotein] + 2 ATP = 2 adenosylcob(III)yrinate a,c-diamide + 2 triphosphate + oxidized [electron-transfer flavoprotein] + 3 H(+) [RHEA:11528]
  2 cob(II)alamin + reduced [electron-transfer flavoprotein] + 2 ATP = 2 adenosylcob(III)alamin + 2 triphosphate + oxidized [electron-transfer flavoprotein] + 3 H(+) [RHEA:28671]
Step 2 of 7: corrinoid adenosyltransferase (EC 2.5.1.17). Genes: cobO (HUO07_14165, A0A7Y6RE53)
  2 cob(II)alamin + reduced [electron-transfer flavoprotein] + 2 ATP = 2 adenosylcob(III)alamin + 2 triphosphate + oxidized [electron-transfer flavoprotein] + 3 H(+) [RHEA:28671]
  2 cob(II)yrinate a,c diamide + reduced [electron-transfer flavoprotein] + 2 ATP = 2 adenosylcob(III)yrinate a,c-diamide + 2 triphosphate + oxidized [electron-transfer flavoprotein] + 3 H(+) [RHEA:11528]
Step 5 of 7: adenosylcobinamide-phosphate guanylyltransferase (EC 2.7.7.62); adenosylcobinamide kinase (EC 2.7.1.156). Genes: HUO07_18560 (A0A7Y6RFR8), HUO07_18575 (A0A7Y6RFT6)
  adenosylcob(III)inamide phosphate + GTP + H(+) = adenosylcob(III)inamide-GDP + diphosphate [RHEA:22712]
  adenosylcob(III)inamide + ATP = adenosylcob(III)inamide phosphate + ADP + H(+) [RHEA:15769]
  adenosylcob(III)inamide + GTP = adenosylcob(III)inamide phosphate + GDP + H(+) [RHEA:15765]
Step 7 of 7: adenosylcobinamide-GDP ribazoletransferase (EC 2.7.8.26). Genes: cobS (HUO07_18570, A0A7Y6RGI0)
  alpha-ribazole + adenosylcob(III)inamide-GDP = adenosylcob(III)alamin + GMP + H(+) [RHEA:16049]
  alpha-ribazole 5'-phosphate + adenosylcob(III)inamide-GDP = adenosylcob(III)alamin 5'-phosphate + GMP + H(+) [RHEA:23560]

Not placed at a step:
Member: threonine-phosphate decarboxylase (EC 4.1.1.81). Genes: HUO07_18580 (A0A7Y6RG64)
  O-phospho-L-threonine + H(+) = (R)-1-aminopropan-2-yl phosphate + CO2 [RHEA:11492]
Other members. Genes: cobQ (HUO07_11160, A0A7Y6RDV2), cobD (HUO07_18585, A0A7Y6VAM0)

Pathway: adenosylcobalamin biosynthesis (cofactor biosynthesis) in Vreelandella maris.
